Pathway: Phosphonate and phosphinate metabolism - Numenius arquata (Eurasian curlew)
KEGG pathway narq00440
Organism: Numenius arquata (Eurasian curlew) (Eukaryotes > Animals > Birds > other Neoaves)
The steps and any description are KEGG's general ones. This genome's genes are matched to them by orthology.
Only part of this genome's gene assignments is listed here.
Class: Metabolism > Metabolism of other amino acids

Natural products containing carbon-phosphorous bonds, so-called C-P compounds, are derivatives of phosphonate and phosphinate with substitution of alkyl group for hydrogen of phosphorus-hydrogen bonds. C-P compounds have been found in many organisms, but only protists and bacteria, mostly Actinobacteria, have biosynthetic capacity. A common reaction in the biosynthetic pathway is C-P bond forming reaction from phosphoenolpyruvate (PEP) to phosphonopyruvate (PnPy) catalyzed by PEP phosphomutase. 2-Aminoethylphosphonate (AEP) is the most abundant C-P compound in the natural world. AEP derivatives include phosphonoprotein, phosphonoglycan, and phosphonolipid. Other known C-P compounds are bioactive substances used in medicine (antibiotics) and agriculture (herbicide) such as fosfomycin, FR-33289, rhizocticin, and bialaphos.

Reactions:
- 2-Aminoethylphosphonate => CMP-2-aminoethylphosphonate. CTP + 2-Aminoethylphosphonate <=> Diphosphate + CMP-2-aminoethylphosphonate (R04247, EC 2.7.7.14). Catalysed by ethanolamine-phosphate cytidylyltransferase: PCYT2 (141472729).
- CMP-2-aminoethylphosphonate => Diacylglyceryl-2-aminoethylphosphonate. CMP-2-aminoethylphosphonate + 1,2-Diacyl-sn-glycerol <=> CMP + Diacylglyceryl-2-aminoethylphosphonate (R04920, EC 2.7.8.1). Catalysed by ethanolaminephosphotransferase: 141463800, SELENOI (141468800); choline/ethanolamine phosphotransferase: CEPT1 (141475247).
- N-Trimethyl-2-aminoethylphosphonate => CMP-N-trimethyl-2-aminoethylphosphonate. CTP + N-Trimethyl-2-aminoethylphosphonate <=> Diphosphate + CMP-N-trimethyl-2-aminoethylphosphonate (R02590, EC 2.7.7.15). Catalysed by choline-phosphate cytidylyltransferase: PCYT1B (141466903), PCYT1A (141468296).
- CMP-N-trimethyl-2-aminoethylphosphonate => Diacylglyceryl-N-trimethyl-2-aminoethylphosphonate. CMP-N-trimethyl-2-aminoethylphosphonate + 1,2-Diacyl-sn-glycerol <=> CMP + Diacylglyceryl-N-trimethyl-2-aminoethylphosphonate (R04922, EC 2.7.8.2). Catalysed by choline/ethanolamine phosphotransferase: CEPT1.
